Organism: Rattus norvegicus (translated from human by orthology)

Regulation collected from pathway and interaction resources:
A6IYQ5 inhibits (majority of sources) or activates [this gene product] [CellPhoneDB, CellTalkDB, Fantom5, Guide2Pharma, HINT, HPMR, HPRD, KEGG, Ramilowski2015, SIGNOR, STRING, Wang, connectomeDB2020, iTALK, scConnect; PMID 11747427, 9311920, 9819197, 9893984, 10318826, 20371771]
F6PTD9 activates [this gene product] [CellChatDB, CellPhoneDB, CellTalkDB, Fantom5, Guide2Pharma, HPMR, KEGG, Ramilowski2015, SIGNOR, STRING, Wang, connectomeDB2020, iTALK, scConnect; PMID 10358030, 10493100, 7774675, 11024027, 17702843, 20371771]
Asip inhibits [this gene product] [CellTalkDB, Cellinker, Fantom5, HPRD, Ramilowski2015, SIGNOR, connectomeDB2020, iTALK; PMID 9058374, 20371771]
A0A0G2K8R5 inhibits [this gene product] [SIGNOR; PMID 19329486]
A6JLC6 inhibits [this gene product] [SIGNOR; PMID 19329486]
Signalling regulators without a cited paper, each activates [this gene product]: Lct [KEGG]

Target: Mc3r
Identifier: P32244
Protein name: Melanocortin receptor 3